A KEGG organism pathway
Organism: Aliivibrio salmonicida (Prokaryotes > Bacteria > other Gammaproteobacteria > Aliivibrio)
The steps and any description are KEGG's general ones. This genome's genes are matched to them by orthology.

Reaction sequence 1:
1. beta-D-Glucose 6-phosphate => D-Glucono-1,5-lactone 6-phosphate. beta-D-Glucose 6-phosphate + NADP+ <=> D-Glucono-1,5-lactone 6-phosphate + NADPH + H+ (R02736, EC 1.1.1.363, 1.1.1.49). Catalysed by glucose-6-phosphate 1-dehydrogenase: zwf (VSAL_II0687). Alternatively: beta-D-Glucose 6-phosphate + NAD+ <=> D-Glucono-1,5-lactone 6-phosphate + NADH + H+ (R10907, EC 1.1.1.363). Catalysed by glucose-6-phosphate 1-dehydrogenase: zwf.
2. D-Glucono-1,5-lactone 6-phosphate => 6-Phospho-D-gluconate. D-Glucono-1,5-lactone 6-phosphate + H2O <=> 6-Phospho-D-gluconate (R02035, EC 3.1.1.31). Catalysed by 6-phosphogluconolactonase: pgl (VSAL_II0686).
3. 6-Phospho-D-gluconate => D-Ribulose 5-phosphate. 6-Phospho-D-gluconate + NADP+ <=> D-Ribulose 5-phosphate + CO2 + NADPH + H+ (R01528, EC 1.1.1.44). Catalysed by 6-phosphogluconate dehydrogenase: gnd (VSAL_II0685). Alternatively: 6-Phospho-D-gluconate + NAD+ <=> D-Ribulose 5-phosphate + CO2 + NADH + H+ (R10221, EC 1.1.1.343). Catalysed by 6-phosphogluconate dehydrogenase: gnd.
4. D-Ribulose 5-phosphate <=> D-Xylulose 5-phosphate (R01529, EC 5.1.3.1). Catalysed by ribulose-phosphate 3-epimerase: rpe (VSAL_I2726).
5. From the product of step 3: D-Ribulose 5-phosphate <=> D-Ribose 5-phosphate. D-Ribose 5-phosphate <=> D-Ribulose 5-phosphate (R01056, EC 5.3.1.6). Catalysed by ribose 5-phosphate isomerase A: rpiA (VSAL_I2542).
6. D-Ribose 5-phosphate + D-Xylulose 5-phosphate <=> Sedoheptulose 7-phosphate + D-Glyceraldehyde 3-phosphate. Sedoheptulose 7-phosphate + D-Glyceraldehyde 3-phosphate <=> D-Ribose 5-phosphate + D-Xylulose 5-phosphate (R01641, EC 2.2.1.1). Catalysed by transketolase: tktA (VSAL_I0554), tktA (VSAL_II0520).
7. Sedoheptulose 7-phosphate + D-Glyceraldehyde 3-phosphate <=> D-Erythrose 4-phosphate + D-Fructose 6-phosphate (R08575, EC 2.2.1.2). Catalysed by transaldolase: talB (VSAL_II0521).
8. D-Erythrose 4-phosphate + D-Xylulose 5-phosphate <=> D-Fructose 6-phosphate + D-Glyceraldehyde 3-phosphate. D-Fructose 6-phosphate + D-Glyceraldehyde 3-phosphate <=> D-Erythrose 4-phosphate + D-Xylulose 5-phosphate (R01067, EC 2.2.1.1). Catalysed by transketolase: tktA.
9. D-Fructose 6-phosphate <=> alpha-D-Glucose 6-phosphate. alpha-D-Glucose 6-phosphate <=> D-Fructose 6-phosphate (R13199, EC 5.3.1.9). Catalysed by glucose-6-phosphate isomerase: pgi (VSAL_I0385).
10. alpha-D-Glucose 6-phosphate <=> beta-D-Glucose 6-phosphate (R02739, EC 5.3.1.9). Catalysed by glucose-6-phosphate isomerase: pgi.

Reaction sequence 2:
1. beta-D-Glucose 6-phosphate => D-Glucono-1,5-lactone 6-phosphate. Reaction R02736 (zwf), as in step 1 of reaction sequence 1.
2. D-Glucono-1,5-lactone 6-phosphate => 6-Phospho-D-gluconate. Reaction R02035 (pgl), as in step 2 of reaction sequence 1.
3. 6-Phospho-D-gluconate => 2-Dehydro-3-deoxy-6-phospho-D-gluconate. 6-Phospho-D-gluconate <=> 2-Dehydro-3-deoxy-6-phospho-D-gluconate + H2O (R02036, EC 4.2.1.12). Catalysed by phosphogluconate dehydratase: edd (VSAL_II0667).
4. 2-Dehydro-3-deoxy-6-phospho-D-gluconate <=> D-Glyceraldehyde 3-phosphate + Pyruvate (R05605, EC 4.1.2.14). Catalysed by 2-dehydro-3-deoxyphosphogluconate aldolase / (4S)-4-hydroxy-2-oxoglutarate aldolase: eda (VSAL_I2956), VSAL_II0664.

Reaction sequence 3 (genes listed for only part of it):
1. D-Ribulose 5-phosphate + Formaldehyde <=> D-arabino-Hex-3-ulose 6-phosphate. Reaction R05338. No gene is listed for this step.
2. D-arabino-Hex-3-ulose 6-phosphate <=> D-Fructose 6-phosphate. Reaction R05339. No gene is listed for this step.
3. D-Fructose 6-phosphate => D-Fructose 1,6-bisphosphate. ATP + D-Fructose 6-phosphate <=> ADP + D-Fructose 1,6-bisphosphate (R00756, EC 2.7.1.11). Catalysed by 6-phosphofructokinase 1: pfkA (VSAL_I2794).
4. D-Fructose 1,6-bisphosphate <=> D-Glyceraldehyde 3-phosphate. D-Fructose 1,6-bisphosphate <=> Glycerone phosphate + D-Glyceraldehyde 3-phosphate (R01068, EC 4.1.2.13). Catalysed by fructose-bisphosphate aldolase, class II: fbaA (VSAL_I0557).

Further reactions:
D-Ribose 5-phosphate <=> 5-Phospho-alpha-D-ribose 1-diphosphate. ATP + D-Ribose 5-phosphate <=> AMP + 5-Phospho-alpha-D-ribose 1-diphosphate (R01049, EC 2.7.6.1). Catalysed by ribose-phosphate pyrophosphokinase: prs (VSAL_I0786).
D-Fructose 1,6-bisphosphate => D-Fructose 6-phosphate. D-Fructose 1,6-bisphosphate + H2O <=> D-Fructose 6-phosphate + Orthophosphate (R00762, EC 3.1.3.11). Catalysed by fructose-1,6-bisphosphatase II: glpX (VSAL_I0287); fructose-1,6-bisphosphatase I: fbp (VSAL_I0346).
alpha-D-Glucose 6-phosphate <=> beta-D-Fructose 6-phosphate (R02740, EC 5.3.1.9). Catalysed by glucose-6-phosphate isomerase: pgi.
D-Gluconic acid => 6-Phospho-D-gluconate. ATP + D-Gluconic acid <=> ADP + 6-Phospho-D-gluconate (R01737, EC 2.7.1.12). Catalysed by gluconokinase: idnK (VSAL_II0666).
D-Ribose <=> D-Ribose 5-phosphate. ATP + D-Ribose <=> ADP + D-Ribose 5-phosphate (R01051, EC 2.7.1.15). Catalysed by ribokinase: rbsK (VSAL_I1368).
alpha-D-Ribose 1-phosphate <=> D-Ribose 5-phosphate (R01057, EC 5.4.2.2, 5.4.2.7). Catalysed by phosphoglucomutase: pgm (VSAL_I0839); phosphopentomutase: deoB (VSAL_I0621).
2-Deoxy-D-ribose 1-phosphate <=> 2-Deoxy-D-ribose 5-phosphate (R02749, EC 5.4.2.7). Catalysed by phosphopentomutase: deoB.
2-Deoxy-D-ribose 5-phosphate <=> D-Glyceraldehyde 3-phosphate. 2-Deoxy-D-ribose 5-phosphate <=> D-Glyceraldehyde 3-phosphate + Acetaldehyde (R01066, EC 4.1.2.4). Catalysed by deoxyribose-phosphate aldolase: deoC (VSAL_I0619).
Deoxyribose <=> 2-Deoxy-D-ribose 5-phosphate. 2-Deoxy-D-ribose 5-phosphate + ADP <=> Deoxyribose + ATP (R02750, EC 2.7.1.15). Catalysed by ribokinase: rbsK.

The pathway described above: Pentose phosphate pathway - Aliivibrio salmonicida
KEGG pathway vsa00030
Class: Metabolism > Carbohydrate metabolism

The pentose phosphate pathway is a process of glucose turnover that produces NADPH as reducing equivalents and pentoses as essential parts of nucleotides. There are two different phases in the pathway. One is irreversible oxidative phase in which glucose-6P is converted to ribulose-5P by oxidative decarboxylation, and NADPH is generated. The other is reversible non-oxidative phase in which phosphorylated sugars are interconverted to generate xylulose-5P, ribulose-5P, and ribose-5P. Phosphoribosyl pyrophosphate (PRPP) formed from ribose-5P is an activated compound used in the biosynthesis of histidine and purine/pyrimidine nucleotides. This pathway map also shows the Entner-Doudoroff pathway where 6-P-gluconate is dehydrated and then cleaved into pyruvate and glyceraldehyde-3P.

Modules complete in this genome:
Pentose phosphate pathway (Pentose phosphate cycle) (M00004)
PRPP biosynthesis, ribose-5P => PRPP (M00005)
Pentose phosphate pathway, oxidative phase, glucose-6P => ribulose-5P (M00006)
Pentose phosphate pathway, non-oxidative phase, fructose-6P => ribose-5P (M00007)
Entner-Doudoroff pathway, glucose-6P => glyceraldehyde-3P + pyruvate (M00008)
